AGORA2 Brachyspira aalborgi PC4597II: Nucleotide salvage pathway
Organism: Brachyspira aalborgi PC4597II
4 reactions and 4 genes.

1. Adenine Phosphoribosyltransferase (ADPT), EC 2.4.2.7, 2.4.2.8
   Adenine + 5-Phospho-alpha-D-ribose 1-diphosphate → AMP + Diphosphate  (cytosol)
   Genes: Brachyspira_aalborgi_PC4597II__.RAST.CDS.1554

2. Guanine Phosphoribosyltransferase (GUAPRT), EC 2.4.2.22, 2.4.2.7, 2.4.2.8
   Guanine + 5-Phospho-alpha-D-ribose 1-diphosphate → GMP + Diphosphate  (cytosol)
   Genes: Brachyspira_aalborgi_PC4597II__.RAST.CDS.881 or Brachyspira_aalborgi_PC4597II__.RAST.CDS.1009

3. Hypoxanthine Phosphoribosyltransferase (Hypoxanthine) (HXPRT), EC 2.4.2.8
   Hypoxanthine + 5-Phospho-alpha-D-ribose 1-diphosphate → IMP + Diphosphate  (cytosol)
   Genes: Brachyspira_aalborgi_PC4597II__.RAST.CDS.881

4. uracil phosphoribosyltransferase (UPPRT), EC 2.4.2.9
   5-Phospho-alpha-D-ribose 1-diphosphate + uracil → Diphosphate + UMP  (cytosol)
   Genes: Brachyspira_aalborgi_PC4597II__.RAST.CDS.2080 and Brachyspira_aalborgi_PC4597II__.RAST.CDS.2080